# Ubiquinone and other terpenoid-quinone biosynthesis - Legionella geestiana
KEGG pathway lgt00130
Organism: Legionella geestiana (Prokaryotes > Bacteria > other Gammaproteobacteria > Legionella)
Derived from the reference map by orthology, which does not show that the pathway is active here.
Class: Metabolism > Metabolism of cofactors and vitamins

Ubiquinone (UQ), also called coenzyme Q, and plastoquinone (PQ) are electron carriers in oxidative phosphorylation and photosynthesis, respectively. The quinoid nucleus of ubiquinone is derived from the shikimate pathway; 4-hydroxybenzoate is directly formed from chorismate in bacteria, while it can be formed from either chorismate or tyrosine in yeast. The following biosynthesis of terpenoid moiety involves reactions of prenylation, decarboxylation, and three hydroxylations alternating with three methylations. The order of these reactions are somewhat different between bacteria and yeast. Phylloquinone (vitamin K1), menaquinone (vitamin K2), and tocopherol (vitamin E) are fat-soluble vitamins. Phylloquinone is a compound present in all photosynthetic plants serving as a cofactor for photosystem I-mediated electron transport. Menaquinone is an obligatory component of the electron-transfer pathway in bacteria.

Ubiquinone biosynthesis, prokaryotes, chorismate (+ polyprenyl-PP) => ubiquinol (module M00117, complete in this genome):
1. Chorismate <=> 4-Hydroxybenzoate. 4-Hydroxybenzoate + Pyruvate <=> Chorismate (R01302, EC 4.1.3.40). Catalysed by chorismate lyase: E4T54_01045.
2. 4-Hydroxybenzoate + all-trans-Polyprenyl diphosphate => 4-Hydroxy-3-polyprenylbenzoate. all-trans-Polyprenyl diphosphate + 4-Hydroxybenzoate <=> 4-Hydroxy-3-polyprenylbenzoate + Diphosphate (R05000, EC 2.5.1.39). Catalysed by 4-hydroxybenzoate polyprenyltransferase: E4T54_01040.
3. 4-Hydroxy-3-polyprenylbenzoate => 2-Polyprenylphenol. 2-Polyprenylphenol + CO2 <=> 4-Hydroxy-3-polyprenylbenzoate (R04985, EC 4.1.1.98). Catalysed by 4-hydroxy-3-polyprenylbenzoate decarboxylase: ubiD (E4T54_05650); flavin prenyltransferase: E4T54_06480.
4. 2-Polyprenylphenol => 2-Polyprenyl-6-hydroxyphenol. 2-Polyprenylphenol + NADPH + H+ + Oxygen <=> 2-Polyprenyl-6-hydroxyphenol + NADP+ + H2O (R08768, EC 1.14.13.240). Catalysed by 2-polyprenylphenol 6-hydroxylase: E4T54_06245.
5. 2-Polyprenyl-6-hydroxyphenol => 2-Polyprenyl-6-methoxyphenol. 2-Polyprenyl-6-hydroxyphenol + S-Adenosyl-L-methionine <=> 2-Polyprenyl-6-methoxyphenol + S-Adenosyl-L-homocysteine (R08769, EC 2.1.1.222). Catalysed by 2-polyprenyl-6-hydroxyphenyl methylase / 3-demethylubiquinone-9 3-methyltransferase: ubiG (E4T54_11090).
6. 2-Polyprenyl-6-methoxyphenol => 2-Methoxy-6-all-trans-polyprenyl-1,4-benzoquinol. 2-Polyprenyl-6-methoxyphenol + Oxygen <=> 2-Methoxy-6-all-trans-polyprenyl-1,4-benzoquinol + H2O (R12658, EC 1.14.13.-). Catalysed by 2-octaprenyl-6-methoxyphenol hydroxylase: E4T54_06250.
7. 2-Methoxy-6-all-trans-polyprenyl-1,4-benzoquinol => 5-Methoxy-2-methyl-3-(all-trans-polyprenyl)benzene-1,4-diol. S-Adenosyl-L-methionine + 2-Methoxy-6-all-trans-polyprenyl-1,4-benzoquinol <=> S-Adenosyl-L-homocysteine + 5-Methoxy-2-methyl-3-(all-trans-polyprenyl)benzene-1,4-diol (R09737, EC 2.1.1.201). Catalysed by demethylmenaquinone methyltransferase / 2-methoxy-6-polyprenyl-1,4-benzoquinol methylase: ubiE (E4T54_06270).
8. 5-Methoxy-2-methyl-3-(all-trans-polyprenyl)benzene-1,4-diol => 3-Demethylubiquinol. 5-Methoxy-2-methyl-3-(all-trans-polyprenyl)benzene-1,4-diol + Reduced acceptor + Oxygen <=> 3-Demethylubiquinol + Acceptor + H2O (R12067, EC 1.14.99.60). Catalysed by 3-demethoxyubiquinol 3-hydroxylase: coq7 (E4T54_05725).
9. 3-Demethylubiquinol => Ubiquinol. S-Adenosyl-L-methionine + 3-Demethylubiquinol <=> S-Adenosyl-L-homocysteine + Ubiquinol (R12657, EC 2.1.1.64). Catalysed by 2-polyprenyl-6-hydroxyphenyl methylase / 3-demethylubiquinone-9 3-methyltransferase: ubiG.

Further reactions:
Demethylmenaquinol => Menaquinol. Demethylmenaquinol + S-Adenosyl-L-methionine <=> Menaquinol + S-Adenosyl-L-homocysteine (R09736, EC 2.1.1.163). Catalysed by demethylmenaquinone methyltransferase / 2-methoxy-6-polyprenyl-1,4-benzoquinol methylase: ubiE.
Phylloquinone => Phylloquinol. Phylloquinone + NADH + H+ <=> Phylloquinol + NAD+ (R03816, EC 1.6.5.2). Catalysed by NAD(P)H dehydrogenase (quinone): wrbA (E4T54_08350).
Links 2-Polyprenyl-3-methyl-6-methoxy-1,4-benzoquinone and 2-Polyprenyl-3-methyl-5-hydroxy-6-methoxy-1,4-benzoquinone. 2-Polyprenyl-3-methyl-6-methoxy-1,4-benzoquinone + Reduced acceptor + Oxygen <=> 2-Polyprenyl-3-methyl-5-hydroxy-6-methoxy-1,4-benzoquinone + Acceptor + H2O (R08775, EC 1.14.13.-). Catalysed by 3-demethoxyubiquinol 3-hydroxylase: coq7.
Menaquinone => Menaquinol. Menaquinone + H+ + NADH <=> Menaquinol + NAD+ (R02964, EC 1.6.5.2). Catalysed by NAD(P)H dehydrogenase (quinone): wrbA.
3-(4-Hydroxyphenyl)pyruvate => Homogentisate. 3-(4-Hydroxyphenyl)pyruvate + Oxygen <=> Homogentisate + CO2 (R02521, EC 1.13.11.27). Catalysed by 4-hydroxyphenylpyruvate dioxygenase: hppD (E4T54_02365).
2-Polyprenyl-6-methoxyphenol + Oxygen <=> 2-Polyprenyl-6-methoxy-1,4-benzoquinone + H2O (R08773, EC 1.14.13.-). Catalysed by 2-octaprenyl-6-methoxyphenol hydroxylase: E4T54_06250.
2-Polyprenyl-6-methoxy-1,4-benzoquinone + S-Adenosyl-L-methionine <=> 2-Polyprenyl-3-methyl-6-methoxy-1,4-benzoquinone + S-Adenosyl-L-homocysteine (R08774). Catalysed by demethylmenaquinone methyltransferase / 2-methoxy-6-polyprenyl-1,4-benzoquinol methylase: ubiE.

Modules complete in this genome:
Ubiquinone biosynthesis, prokaryotes, chorismate (+ polyprenyl-PP) => ubiquinol (M00117)
